Organism: Homo sapiens
Evidence: text mining, prediction, high-throughput screens or automatic expansion of pathway diagrams; not curated as such by hand

Text-mined or predicted regulation:
1. Transcription factors without a cited paper, each regulates transcription of [this gene product]: CDX2 [ReMap, DoRothEA confidence D]

Target: MAIP1
Identifier: Q8WWC4
Protein name: m-AAA protease-interacting protein 1, mitochondrial